Lipid A biosynthesis in Phyllobacterium zundukense Tri-48 RCAM 03910

Genome GCF_002764115.1 (Alphaproteobacteria); 9 of 9 orthologous groups present.

- LpxA, Acyl-[acyl carrier protein]--UDP-N-acetylglucosamine O-acyltransferase (COG1043; EC 2.3.1.129): BLM14_RS08365 (WP_099998952.1, 277 aa)
  a (3R)-hydroxyacyl-[ACP] + UDP-N-acetyl-alpha-D-glucosamine = a UDP-3-O-[(3R)-3-hydroxyacyl]-N-acetyl-alpha-D-glucosamine + holo-[ACP]
- LpxC, UDP-3-O-acyl-N-acetylglucosamine deacetylase (COG0774; EC 3.5.1.108): BLM14_RS04920 (WP_099998357.1, 313 aa)
  a UDP-3-O-[(3R)-3-hydroxyacyl]-N-acetyl-alpha-D-glucosamine + H2O = a UDP-3-O-[(3R)-3-hydroxyacyl]-alpha-D-glucosamine + acetate
- LpxD, UDP-3-O-[3-hydroxymyristoyl] glucosamine N-acyltransferase (COG1044; EC 2.3.1.191): BLM14_RS08355 (WP_099998950.1, 351 aa)
  a UDP-3-O-[(3R)-3-hydroxyacyl]-alpha-D-glucosamine + a (3R)-hydroxyacyl-[ACP] = a UDP-2-N,3-O-bis[(3R)-3-hydroxyacyl]-alpha-D-glucosamine + holo-[ACP] + H(+)
- LpxB, Lipid A disaccharide synthetase (COG0763; EC 2.4.1.182): BLM14_RS08375 (WP_099998953.1, 389 aa)
  a lipid X + a UDP-2-N,3-O-bis[(3R)-3-hydroxyacyl]-alpha-D-glucosamine = a lipid A disaccharide + UDP + H(+)
- LpxK, Tetraacyldisaccharide-1-P 4'-kinase (Lipid A 4'-kinase) (COG1663; EC 2.7.1.130): BLM14_RS14030 (WP_099999933.1, 343 aa)
  a lipid A disaccharide + ATP = a lipid IVA + ADP + H(+)
- KdsA, 3-deoxy-D-manno-octulosonic acid (KDO) 8-phosphate synthase (COG2877; EC 2.5.1.55): BLM14_RS08495 (WP_099998972.1, 277 aa)
  D-arabinose 5-phosphate + phosphoenolpyruvate + H2O = 3-deoxy-alpha-D-manno-2-octulosonate-8-phosphate + phosphate
- KdsB, CMP-2-keto-3-deoxyoctulosonic acid synthetase (COG1212; EC 2.7.7.38): BLM14_RS15590 (WP_100000238.1, 247 aa)
  3-deoxy-alpha-D-manno-oct-2-ulosonate + CTP = CMP-3-deoxy-beta-D-manno-octulosonate + diphosphate
- KdtA, 3-deoxy-D-manno-octulosonic-acid transferase (COG1519; EC 2.4.99.12;EC 2.4.99.13): BLM14_RS14035 (WP_099999936.1, 440 aa)
  a lipid IVA + CMP-3-deoxy-beta-D-manno-octulosonate = an alpha-Kdo-(2->6)-lipid IVA + CMP + H(+); an alpha-Kdo-(2->6)-lipid IVA + CMP-3-deoxy-beta-D-manno-octulosonate = an alpha-Kdo-(2->4)-alpha-Kdo-(2->6)-lipid IVA + CMP + H(+)
- LpxP, Palmitoleoyl-ACP: Kdo2-lipid-IV acyltransferase (COG1560; EC 2.3.1.242): BLM14_RS05710 (WP_099998498.1, 310 aa)
  (9Z)-hexadecenoyl-[ACP] + alpha-Kdo-(2->4)-alpha-Kdo-(2->6)-lipid IVA (E. coli) = (9Z)-hexadecenoyl-(Kdo)2-lipid IVA (E. coli) + holo-[ACP]
